Organism: Aspergillus ellipticus CBS 707.79. Proteins placed by automatic annotation (unreviewed entries).

Member: molybdopterin synthase sulfurtransferase (EC 2.8.1.11); molybdopterin-synthase adenylyltransferase (EC 2.7.7.80). Genes: uba4 (BO71DRAFT_447565, A0A319F0P1)
  [molybdopterin-synthase sulfur-carrier protein]-C-terminal Gly-Gly-AMP + S-sulfanyl-L-cysteinyl-[cysteine desulfurase] + AH2 = [molybdopterin-synthase sulfur-carrier protein]-C-terminal-Gly-aminoethanethioate + L-cysteinyl-[cysteine desulfurase] + A + AMP + 2 H(+) [RHEA:48612]
  [molybdopterin-synthase sulfur-carrier protein]-C-terminal Gly-Gly + ATP + H(+) = [molybdopterin-synthase sulfur-carrier protein]-C-terminal Gly-Gly-AMP + diphosphate [RHEA:43616]
Member: tRNA carboxymethyluridine synthase (EC 2.3.1.311). Genes: BO71DRAFT_336485 (A0A319CXU0)
  uridine(34) in tRNA + acetyl-CoA + S-adenosyl-L-methionine + H2O = 5-(carboxymethyl)uridine(34) in tRNA + 5'-deoxyadenosine + L-methionine + CoA + 2 H(+) [RHEA:61020]
Other members. Genes: BO71DRAFT_483199 (A0A319DCR4), BO71DRAFT_480089 (A0A319DMM6), BO71DRAFT_446939 (A0A319DNB3), NCS6 (BO71DRAFT_399351, A0A319DRN0), BO71DRAFT_379878 (A0A319E157), BO71DRAFT_96918 (A0A319EFW6), NCS2 (BO71DRAFT_75684, A0A319EHL8)

Pathway: 5-methoxycarbonylmethyl-2-thiouridine-tRNA biosynthesis (trna modification) in Aspergillus ellipticus CBS 707.79.
